Pathway: Hippo signaling pathway - fly - Bos indicus (zebu cattle)
KEGG pathway biu04391
Organism: Bos indicus (zebu cattle) (Eukaryotes > Animals > Mammals > Artiodactyla)
Genes are placed on KEGG's reference pathway by orthology. The organism may not use every step.
Class: Environmental Information Processing > Signal transduction

## Interactions and regulation (reference wiring, genes placed by orthology)
Key: -> activation, -| inhibition, => induced expression, =| repressed expression, --- binding, -+- dissociation, ..> indirect effect, -/- lost interaction, ... state change.
DCHS1 --- FAT4
CSNK1E -> FAT4 (phosphorylation)
LIX1L -> FAT4
LLGL1/LLGL2 -| PRKCI
PRKCI -> RASSF4/RASSF2 (indirect effect)
RASSF4/RASSF2 -| STK3
STK3 -> LATS1/LATS2; MOB1B/MOB1A (phosphorylation)
LATS1/LATS2 -| YAP1 (phosphorylation)
ACTG1/ACTB -| LATS1/LATS2 (indirect effect)
RERE --- FAT4
TP63 -> STK3
MAPK8/MAPK10/MAPK9 -| LATS1/LATS2 (indirect effect)
NF2 --- WWC1
NF2 -> SAV1
WWC1 -> SAV1
the complex of YAP1 + TEAD4 group (TEAD4, TEAD1, TEAD2, TEAD3) => CCNE2/CCNE1; MYC; WWC1; CRB2/CRB1; WNT1
CRB2/CRB1 --- CRB2/CRB1
AJUBA/WTIP -| SAV1; LATS1/LATS2
LLGL1/LLGL2 -| YAP1 (indirect effect)
the complex of TSHZ2/TSHZ3/TSHZ1 + YAP1 => MYC

## Genes
WNT1 (109558697): proto-oncogene Wnt-1 [K03209]
109554937: serine/threonine-protein phosphatase 2A 65 kDa regulatory subunit A alpha isoform-like [K03456]
PPP2R1B (109569423): serine/threonine-protein phosphatase 2A 65 kDa regulatory subunit A beta isoform isoform X1 [K03456]
PPP2R1A (109572651): serine/threonine-protein phosphatase 2A 65 kDa regulatory subunit A alpha isoform [K03456]
PARD3 (109567918): partitioning defective 3 homolog [K04237]
PPP2R2C (109560078): protein phosphatase 2, regulatory subunit B, gamma [K04354]
PPP2R2B (109562172): serine/threonine-protein phosphatase 2A 55 kDa regulatory subunit B beta isoform isoform X1 [K04354]
PPP2R2A (109563149): serine/threonine-protein phosphatase 2A 55 kDa regulatory subunit B alpha isoform isoform X1 [K04354]
PPP2R2D (109579044): LOW QUALITY PROTEIN: serine/threonine-protein phosphatase 2A 55 kDa regulatory subunit B delta isoform [K04354]
MYC (109568594): myc proto-oncogene protein [K04377]
PPP2CB (109553505): serine/threonine-protein phosphatase 2A catalytic subunit beta isoform [K04382; EC 3.1.3.16]
PPP2CA (109562017): serine/threonine-protein phosphatase 2A catalytic subunit alpha isoform [K04382; EC 3.1.3.16]
STK3 (109568496): serine/threonine-protein kinase 3 isoform X1 [K04412]
MAPK8 (109553773): mitogen-activated protein kinase 8 isoform X1 [K04440; EC 2.7.11.24]
MAPK10 (109560650): mitogen-activated protein kinase 10 isoform X1 [K04440; EC 2.7.11.24]
MAPK9 (109561331): mitogen-activated protein kinase 9 isoform X1 [K04440; EC 2.7.11.24]
SMAD1 (109571265): mothers against decapentaplegic homolog 1 [K04676]
RERE (109570282): arginine-glutamic acid dipeptide repeats protein isoform X1 [K05628]
ACTG1 (109573916): actin, cytoplasmic 2 [K05692]
ACTB (109578544): actin, cytoplasmic 1 [K05692]
PRKCI (109558232): protein kinase C iota type [K06069; EC 2.7.11.13]
PALS1 (109565263): MAGUK p55 subfamily member 5 isoform X1 [K06091]
PARD6A (109572619): partitioning defective 6 homolog alpha isoform X1 [K06093]
PARD6G (109577957): partitioning defective 6 homolog gamma [K06093]
LLGL1 (109573842): lethal(2) giant larvae protein [K06094]
LLGL2 (109574315): lethal(2) giant larvae protein [K06094]
MPDZ (109562881): multiple PDZ domain protein [K06095]
CCNE2 (109568476): G1/S-specific cyclin-E2 [K06626]
CCNE1 (109572914): G1/S-specific cyclin-E1 isoform X1 [K06626]
YWHAE (109573771): 14-3-3 protein epsilon isoform X1 [K06630]
MOB1B (109560555): MOB kinase activator 1 [K06685]
MOB1A (109565921): MOB kinase activator 1 [K06685]
LATS1 (109564034): serine/threonine-protein kinase LATS1 isoform X1 [K08791; EC 2.7.11.1]
LATS2 (109567049): serine/threonine-protein kinase LATS2 [K08791; EC 2.7.11.1]
CSNK1E (109559812): casein kinase I [K08960; EC 2.7.11.1]
TSHZ2 (109567559): teashirt homolog 2 isoform X1 [K09236]
TSHZ3 (109572846): teashirt homolog 3 [K09236]
TSHZ1 (109577631): teashirt homolog 1 [K09236]
TEAD4 (109559754): transcriptional enhancer factor TEF-3 [K09448]
TEAD1 (109569360): transcriptional enhancer factor TEF-1 isoform X1 [K09448]
TEAD2 (109572702): transcriptional enhancer factor TEF-4 isoform X1 [K09448]
TEAD3 (109577216): transcriptional enhancer factor TEF-5 [K09448]
RASSF4 (109553827): Ras association domain-containing protein 2/4 [K09851]
RASSF2 (109568116): Ras association domain-containing protein 2/4 [K09851]
TP63 (109556775): tumor protein 63 isoform X1 [K10149]
DLG1 (109562672): disks large homolog 1 [K12076]
SCRIB (109568172): protein scribble [K16175]
YWHAQ (109566402): 14-3-3 protein theta [K16197]
YWHAB (109567473): 14-3-3 protein beta/alpha [K16197]
YWHAZ (109568481): 14-3-3 protein zeta/delta [K16197]
DCHS1 (109569663): protocadherin-16 [K16507]
FAT4 (109571248): protocadherin Fat 4 isoform X1 [K16669]
LIX1L (109555828): LIX1-like protein [K16673]
ZDHHC14 (109564078): probable palmitoyltransferase ZDHHC14 isoform X1 [K16675; EC 2.3.1.225]
LPP (109556824): lipoma-prefererred partner [K16676]
CRB2 (109565647): protein crumbs [K16681]
CRB1 (109570698): protein crumbs [K16681]
AJUBA (109564812): LIM domain-containing protein ajuba isoform X1 [K16682]
WTIP (109571689): Wilms tumor protein 1-interacting protein [K16682]
NF2 (109571163): merlin isoform X1 [K16684]
WWC1 (109562280): protein KIBRA [K16685]
SAV1 (109565023): scaffold protein salvador [K16686]
YAP1 (109568766): transcriptional coactivator YAP1 [K16687]
DLG5 (109553753): discs large protein 5 [K24050]
